# Predicted complex FUNDC1-MAFB-TMED8
Organism: Homo sapiens
Complex Portal accession: CPX-20471

Components:
1. TMED8 (Protein TMED8, UniProt Q6PL24)
2. FUNDC1 (FUN14 domain-containing protein 1, UniProt Q8IVP5)
3. MAFB (Transcription factor MafB, UniProt Q9Y5Q3)

hu.MAP: huMAP3_12844.1
Evidence: machine learning method evidence used in automatic assertion (ECO:0008004)